Arginine biosynthesis in Polaribacter MED152

Genome GCF_000152945.2 (Bacteroidota); 9 of 12 orthologous groups present.

- ArgB, N-acetylglutamate kinase (COG0548; EC 2.7.2.8): MED152_RS02625 (WP_015480301.1, 260 aa)
  N-acetyl-L-glutamate + ATP = N-acetyl-L-glutamyl 5-phosphate + ADP
- ArgC, N-acetyl-gamma-glutamylphosphate reductase (COG0002; EC 1.2.1.38): MED152_RS02605 (WP_015480297.1, 325 aa)
  N-acetyl-L-glutamate 5-semialdehyde + phosphate + NADP(+) = N-acetyl-L-glutamyl 5-phosphate + NADPH + H(+)
- ArgD, Acetylornithine aminotransferase (COG4992; EC 2.6.1.11;EC 2.6.1.17): MED152_RS00860 (WP_015479950.1, 426 aa), MED152_RS01905 (WP_041383301.1, 392 aa), MED152_RS02615 (WP_015480299.1, 374 aa)
  N(2)-acetyl-L-ornithine + 2-oxoglutarate = N-acetyl-L-glutamate 5-semialdehyde + L-glutamate; N-succinyl-(2S,6S)-2,6-diaminopimelate + 2-oxoglutarate = (S)-2-succinylamino-6-oxoheptanedioate + L-glutamate
- ArgE, Acetylornithine deacetylase (COG0624; EC 3.5.1.16): MED152_RS02630 (WP_041383810.1, 357 aa), MED152_RS06335 (WP_015481029.1, 461 aa)
  N(2)-acetyl-L-ornithine + H2O = L-ornithine + acetate
- CarA, Carbamoylphosphate synthase small subunit (COG0505; EC 6.3.5.5): MED152_RS12435 (WP_015482247.1, 374 aa)
  hydrogencarbonate + L-glutamine + 2 ATP + H2O = carbamoyl phosphate + L-glutamate + 2 ADP + phosphate + 2 H(+)
- CarB, Carbamoylphosphate synthase large subunit (COG0458; EC 6.3.5.5): MED152_RS13130 (WP_015482385.1, 951 aa)
  hydrogencarbonate + L-glutamine + 2 ATP + H2O = carbamoyl phosphate + L-glutamate + 2 ADP + phosphate + 2 H(+)
- ArgF, Ornithine carbamoyltransferase (COG0078; EC 2.1.3.3): MED152_RS02620 (WP_015480300.1, 312 aa)
  carbamoyl phosphate + L-ornithine = L-citrulline + phosphate + H(+)
- ArgG, Argininosuccinate synthase (COG0137; EC 6.3.4.5): MED152_RS02600 (WP_015480296.1, 391 aa)
  L-citrulline + L-aspartate + ATP = 2-(N(omega)-L-arginino)succinate + AMP + diphosphate + H(+)
- ArgH, Argininosuccinate lyase (COG0165; EC 4.3.2.1): MED152_RS02635 (WP_015480303.1, 425 aa)
  2-(N(omega)-L-arginino)succinate = fumarate + L-arginine
Not found in this genome: ArgA (COG1246), ArgJ (COG1364), ArgD (COG0160)
